Pathway: Amino sugar and nucleotide sugar metabolism - Streptomyces ferrugineus
KEGG pathway sfeu00520
Organism: Streptomyces ferrugineus (Prokaryotes > Bacteria > Actinomycetota > Streptomyces)
The steps and any description are KEGG's general ones. This genome's genes are matched to them by orthology.
Only part of this genome's gene assignments is listed here.
Class: Metabolism > Glycan biosynthesis and metabolism

UDP-MurNAc biosynthesis, Fru-6P => UDP-MurNAc (module M00995, complete in this genome):
1) D-Fructose 6-phosphate => D-Glucosamine 6-phosphate. L-Glutamine + D-Fructose 6-phosphate <=> L-Glutamate + D-Glucosamine 6-phosphate (R00768, EC 2.6.1.16). Catalysed by glutamine---fructose-6-phosphate transaminase (isomerizing): glmS (IM697_07175), IM697_37415, glmS (IM697_40445).
2) D-Glucosamine 6-phosphate <=> alpha-D-Glucosamine 1-phosphate. alpha-D-Glucosamine 1-phosphate <=> D-Glucosamine 6-phosphate (R02060, EC 5.4.2.10). Catalysed by phosphoglucosamine mutase: IM697_40510.
3) alpha-D-Glucosamine 1-phosphate => N-Acetyl-alpha-D-glucosamine 1-phosphate. Acetyl-CoA + alpha-D-Glucosamine 1-phosphate <=> CoA + N-Acetyl-alpha-D-glucosamine 1-phosphate (R05332, EC 2.3.1.157). Catalysed by bifunctional UDP-N-acetylglucosamine pyrophosphorylase / glucosamine-1-phosphate N-acetyltransferase: glmU (IM697_05330).
4) N-Acetyl-alpha-D-glucosamine 1-phosphate => UDP-N-acetyl-alpha-D-glucosamine. UTP + N-Acetyl-alpha-D-glucosamine 1-phosphate <=> Diphosphate + UDP-N-acetyl-alpha-D-glucosamine (R00416, EC 2.7.7.23). Catalysed by bifunctional UDP-N-acetylglucosamine pyrophosphorylase / glucosamine-1-phosphate N-acetyltransferase: glmU.
5) UDP-N-acetyl-alpha-D-glucosamine => UDP-N-acetyl-3-(1-carboxyvinyl)-D-glucosamine. Phosphoenolpyruvate + UDP-N-acetyl-alpha-D-glucosamine <=> UDP-N-acetyl-3-(1-carboxyvinyl)-D-glucosamine + Orthophosphate (R00660, EC 2.5.1.7). Catalysed by UDP-N-acetylglucosamine 1-carboxyvinyltransferase: murA (IM697_06310), IM697_33275.
6) UDP-N-acetyl-3-(1-carboxyvinyl)-D-glucosamine => UDP-N-acetylmuramate. UDP-N-acetylmuramate + NAD+ <=> UDP-N-acetyl-3-(1-carboxyvinyl)-D-glucosamine + NADH + H+ (R03191, EC 1.3.1.98). Catalysed by UDP-N-acetylmuramate dehydrogenase: IM697_40875. Alternatively: UDP-N-acetylmuramate + NADP+ <=> UDP-N-acetyl-3-(1-carboxyvinyl)-D-glucosamine + NADPH + H+ (R03192, EC 1.3.1.98). Catalysed by UDP-N-acetylmuramate dehydrogenase: IM697_40875.

GDP-Man biosynthesis, Fru-6P => GDP-Man (module M01000, complete in this genome):
1) D-Fructose 6-phosphate <=> D-Mannose 6-phosphate. D-Mannose 6-phosphate <=> D-Fructose 6-phosphate (R00772, EC 5.3.1.8). Catalysed by mannose-6-phosphate isomerase: manA (IM697_05910).
2) D-Mannose 6-phosphate <=> D-Mannose 1-phosphate (R01818, EC 5.4.2.8). Catalysed by phosphomannomutase: IM697_05895, IM697_39225; mannose-1-phosphate guanylyltransferase / phosphomannomutase: IM697_15855.
3) D-Mannose 1-phosphate <=> GDP-mannose. GTP + D-Mannose 1-phosphate <=> Diphosphate + GDP-mannose (R00885, EC 2.7.7.13). Catalysed by mannose-1-phosphate guanylyltransferase: IM697_05840; mannose-1-phosphate guanylyltransferase / phosphomannomutase: IM697_15855.

UDP-Gal biosynthesis, Gal => UDP-Gal (module M00554, complete in this genome):
1) alpha-D-Galactose => alpha-D-Galactose 1-phosphate. ATP + alpha-D-Galactose <=> ADP + alpha-D-Galactose 1-phosphate (R01092, EC 2.7.1.6). Catalysed by galactokinase: galK (IM697_05245).
2) alpha-D-Galactose 1-phosphate <=> UDP-alpha-D-galactose. UDP-glucose + alpha-D-Galactose 1-phosphate <=> D-Glucose 1-phosphate + UDP-alpha-D-galactose (R00955, EC 2.7.7.12). Catalysed by UDPglucose--hexose-1-phosphate uridylyltransferase: galT (IM697_05235).

UDP-Glc biosynthesis, Glc => UDP-Glc (module M00549, partly present):
1) alpha-D-Glucose => alpha-D-Glucose 6-phosphate. ATP + alpha-D-Glucose <=> ADP + alpha-D-Glucose 6-phosphate (R01786, EC 2.7.1.2). Catalysed by glucokinase: IM697_03520, IM697_11240, IM697_18665, IM697_31375. Alternatively: Polyphosphate + alpha-D-Glucose <=> Polyphosphate + alpha-D-Glucose 6-phosphate (R02189, EC 2.7.1.63). Catalysed by polyphosphate glucokinase: IM697_38540.
2) alpha-D-Glucose 6-phosphate <=> D-Glucose 1-phosphate. Reaction R00959.
3) D-Glucose 1-phosphate <=> UDP-glucose. UTP + D-Glucose 1-phosphate <=> Diphosphate + UDP-glucose (R00289, EC 2.7.7.9). Catalysed by UTP--glucose-1-phosphate uridylyltransferase: galU (IM697_04990), IM697_16205.

Further reactions:
  1,6-Anhydro-N-acetyl-beta-muramate => N-Acetylmuramic acid 6-phosphate. ATP + 1,6-Anhydro-N-acetyl-beta-muramate + H2O <=> ADP + N-Acetylmuramic acid 6-phosphate (R12755, EC 2.7.1.170). Catalysed by anhydro-N-acetylmuramic acid kinase: IM697_28810.
  UDP-glucose => UDP-glucuronate. UDP-glucose + H2O + 2 NAD+ <=> UDP-glucuronate + 2 NADH + 2 H+ (R00286, EC 1.1.1.22). Catalysed by UDPglucose 6-dehydrogenase: IM697_05760.
  UDP-glucose <=> UDP-alpha-D-galactose (R00291, EC 5.1.3.2). Catalysed by UDP-glucose 4-epimerase: galE (IM697_04475), galE (IM697_05240), galE (IM697_06085), galE (IM697_28520), IM697_41805.
  D-Glucosamine 6-phosphate => D-Fructose 6-phosphate. D-Glucosamine 6-phosphate + H2O <=> D-Fructose 6-phosphate + Ammonia (R00765, EC 3.5.99.6). Catalysed by glucosamine-6-phosphate deaminase: nagB (IM697_37420).
  UDP-N-acetyl-alpha-D-glucosamine <=> UDP-N-acetyl-D-mannosamine (R00420, EC 5.1.3.14). Catalysed by UDP-N-acetylglucosamine 2-epimerase (non-hydrolysing): wecB (IM697_29385).
  Chitin => N-Acetyl-D-glucosamine. Chitin + H2O <=> N-Acetyl-D-glucosamine + Chitin (R01206, EC 3.2.1.14). Catalysed by chitinase: IM697_15600, IM697_36485.
  N-Acetyl-D-glucosamine 6-phosphate => D-Glucosamine 6-phosphate. N-Acetyl-D-glucosamine 6-phosphate + H2O <=> D-Glucosamine 6-phosphate + Acetate (R02059, EC 3.5.1.25). Catalysed by N-acetylglucosamine-6-phosphate deacetylase: nagA (IM697_03515).
  N-Acetyl-D-glucosamine => N-Acetyl-D-glucosamine 6-phosphate. Protein N(pi)-phospho-L-histidine + N-Acetyl-D-glucosamine <=> Protein histidine + N-Acetyl-D-glucosamine 6-phosphate (R05199, EC 2.7.1.193). Catalysed by N-acetylglucosamine PTS system EIICBA or EIICB component: IM697_06555, IM697_06560.
  Chitosan => D-Glucosaminide. Chitosan + H2O <=> D-Glucosaminide + Chitosan (R02833, EC 3.2.1.132). Catalysed by chitosanase: IM697_11785, IM697_21255.
  Chitin => Chitobiose. Chitin + H2O <=> Chitobiose + Chitin (R02334, EC 3.2.1.14). Catalysed by chitinase: IM697_15600, IM697_36485.
  Chitobiose => N-Acetyl-D-glucosamine. Chitobiose + H2O <=> 2 N-Acetyl-D-glucosamine (R00022, EC 3.2.1.52). Catalysed by beta-N-acetylhexosaminidase: IM697_07345, IM697_32905, IM697_37425; hexosaminidase: IM697_06340, IM697_07190, IM697_23140, IM697_27265, IM697_39580.
  N-Acetylmuramic acid 6-phosphate <=> N-Acetyl-D-glucosamine 6-phosphate. (R)-Lactate + N-Acetyl-D-glucosamine 6-phosphate <=> N-Acetylmuramic acid 6-phosphate + H2O (R08555, EC 4.2.1.126). Catalysed by N-acetylmuramic acid 6-phosphate etherase: murQ (IM697_03590).
  alpha-D-Glucose 6-phosphate <=> beta-D-Fructose 6-phosphate (R02740, EC 5.3.1.9). Catalysed by glucose-6-phosphate isomerase: pgi (IM697_12400), pgi (IM697_29330).
  alpha-D-Glucose 6-phosphate <=> D-Fructose 6-phosphate (R13199, EC 5.3.1.9). Catalysed by glucose-6-phosphate isomerase: pgi.
  D-Glucose 1-phosphate <=> ADP-glucose. ATP + D-Glucose 1-phosphate <=> Diphosphate + ADP-glucose (R00948, EC 2.7.7.27). Catalysed by glucose-1-phosphate adenylyltransferase: glgC (IM697_27340).
  D-Glucose 1-phosphate <=> CDP-glucose. CTP + D-Glucose 1-phosphate <=> Diphosphate + CDP-glucose (R00956, EC 2.7.7.33). Catalysed by glucose-1-phosphate cytidylyltransferase: IM697_33585.
  D-Glucose 1-phosphate => dTDP-glucose. dTTP + D-Glucose 1-phosphate <=> Diphosphate + dTDP-glucose (R02328, EC 2.7.7.24). Catalysed by glucose-1-phosphate thymidylyltransferase: IM697_20710, IM697_37665.
  1,4-beta-D-Xylan => D-Xylose. D-Xylose + 1,4-beta-D-Xylan <=> 1,4-beta-D-Xylan + H2O (R01433, EC 3.2.1.37). Catalysed by xylan 1,4-beta-xylosidase: IM697_19925, IM697_23105, IM697_32345.
  Arabinan => L-Arabinose. Arabinan + H2O <=> Arabinan + L-Arabinose (R01762, EC 3.2.1.55). Catalysed by alpha-L-arabinofuranosidase: IM697_09420.
  GDP-mannose => GDP-D-mannuronate. GDP-mannose + H2O + 2 NAD+ <=> GDP-D-mannuronate + 2 NADH + 2 H+ (R00880, EC 1.1.1.132). Catalysed by GDP-mannose 6-dehydrogenase: IM697_33530.
  GDP-mannose <=> GDP-L-galactose (R00889, EC 5.1.3.18). Catalysed by GDP-D-mannose 3', 5'-epimerase: IM697_40745.
  GDP-mannose <=> GDP-L-gulose (R07672, EC 5.1.3.18). Catalysed by GDP-D-mannose 3', 5'-epimerase: IM697_40745.
  D-Fructose => D-Fructose 6-phosphate. ATP + D-Fructose <=> ADP + D-Fructose 6-phosphate (R00760, EC 2.7.1.4). Catalysed by fructokinase: IM697_12330.

Modules complete in this genome:
  UDP-Gal biosynthesis, Gal => UDP-Gal (M00554)
  UDP-GlcNAc biosynthesis, prokaryotes, Fru-6P => UDP-GlcNAc (M00909)
  UDP-MurNAc biosynthesis, Fru-6P => UDP-MurNAc (M00995)
  GDP-Man biosynthesis, Fru-6P => GDP-Man (M01000)
